# Cellular respiration > oxidative phosphorylation > cytochrome c reductase complex

Organism: Brassica oleracea
Source: MapMan bin assignment (PLAZA 5.0)

Cellular respiration > oxidative phosphorylation > cytochrome c reductase complex > component cytochrome b (1):
BolSC28t60373H

Cellular respiration > oxidative phosphorylation > cytochrome c reductase complex > component cytochrome c1 (4):
- BolC2t11455H
- BolC9t53272H
- BolC4t26364H
- BolC7t44142H

Cellular respiration > oxidative phosphorylation > cytochrome c reductase complex > peptidase component MPP heterodimer (6):
BolC1t05921H, BolC3t21357H, BolC5t33732H, BolC5t35110H, BolC6t35813H, BolC6t36525H

Cellular respiration > oxidative phosphorylation > cytochrome c reductase complex > Rieske iron-sulphur component UCR1 (4):
- BolC2t06555H
- BolC2t06556H
- BolC3t13200H
- BolC9t59207H

Cellular respiration > oxidative phosphorylation > cytochrome c reductase complex > component QCR6 (4):
- BolC2t10995H
- BolC5t30061H
- BolC8t49327H
- BolC8t52063H

Cellular respiration > oxidative phosphorylation > cytochrome c reductase complex > component QCR7 (3):
- BolC2t12016H
- BolC1t00646H
- BolC3t21033H

Cellular respiration > oxidative phosphorylation > cytochrome c reductase complex > component QCR8 (4):
- BolC1t05350H
- BolC2t06197H
- BolC5t34384H
- BolC9t59895H

Cellular respiration > oxidative phosphorylation > cytochrome c reductase complex > component QCR9 (2):
- BolC4t25600H
- BolC8t50413H

Cellular respiration > oxidative phosphorylation > cytochrome c reductase complex > component QCR10 (7):
- BolC9t53790H
- BolC1t02550H
- BolC4t21869H
- BolC9t55552H
- BolC4t28353H
- BolC1t01821H
- BolC3t15101H

Identifier: 2.4.3
Parent bin: Cellular respiration > oxidative phosphorylation
Child terms with annotated genes: Cellular respiration > oxidative phosphorylation > cytochrome c reductase complex > component cytochrome b (1); Cellular respiration > oxidative phosphorylation > cytochrome c reductase complex > component cytochrome c1 (4); Cellular respiration > oxidative phosphorylation > cytochrome c reductase complex > peptidase component MPP heterodimer (6); Cellular respiration > oxidative phosphorylation > cytochrome c reductase complex > Rieske iron-sulphur component UCR1 (4); Cellular respiration > oxidative phosphorylation > cytochrome c reductase complex > component QCR6 (4); Cellular respiration > oxidative phosphorylation > cytochrome c reductase complex > component QCR7 (3); Cellular respiration > oxidative phosphorylation > cytochrome c reductase complex > component QCR8 (4); Cellular respiration > oxidative phosphorylation > cytochrome c reductase complex > component QCR9 (2); Cellular respiration > oxidative phosphorylation > cytochrome c reductase complex > component QCR10 (7)
